Target: Zfp607a
Organism: Mus musculus (translated from human by orthology)
Evidence: text mining, prediction, high-throughput screens or automatic expansion of pathway diagrams; not curated as such by hand
Identifier: Q3TQG9

Text-mined or predicted regulation:
Transcription factors without a cited paper, each regulates transcription of Zfp607a: Cebpa, Egr1, Hnf4a [PAZAR, DoRothEA confidence D]; Ets1 [HOCOMOCO, JASPAR, PAZAR, DoRothEA confidence C]